Hydrolases: acting on acid anhydrides (EC 3.6) in the metabolic network bigg_iYO844 of Bacillus subtilis (strain 168)

- Inorganic diphosphatase (PPA): diphosphate + H2O => H(+) + 2 phosphate [cytoplasm]. Genes: ppaC. EC 3.6.1.1
- Phosphoribosyl-ATP pyrophosphatase (PRATPP): 1-(5-Phosphoribosyl)-ATP + H2O => diphosphate + H(+) + 1-(5-Phosphoribosyl)-AMP [cytoplasm]. Genes: hisIE. EC 3.6.1.31
- ATP maintenance requirement (ATPM): ATP + H2O => ADP + H(+) + phosphate [cytoplasm]. EC 3.6.4.13, 5.6.2.4, 3.6.4.12, 5.6.2.3
- ADPribose diphosphatase (ADPRDP): ADP-beta-D-ribose + H2O => alpha-D-ribofuranose 5-phosphate + AMP + 2 H(+) [cytoplasm]. Genes: nudF. EC 3.6.1.13
- DUTP diphosphatase (DUTPDP): dUTP + H2O => diphosphate + H(+) + dUMP [cytoplasm]. Genes: dutA or dutB. EC 3.6.1.23
